Protoheme biosynthesis in Pseudoduganella ginsengisoli

Class: Porphyrin-containing compound metabolism. Proteins placed by automatic annotation (unreviewed entries).

Sub-pathway: protoheme from protoporphyrin-IX
Step 1 of 1: protoporphyrin ferrochelatase (EC 4.98.1.1); coproporphyrin ferrochelatase (EC 4.99.1.9). Genes: hemH (GM668_03805, A0A6L6PVE1)
  heme b + 2 H(+) = protoporphyrin IX + Fe(2+) [RHEA:22584]
  Fe-coproporphyrin III + 2 H(+) = coproporphyrin III + Fe(2+) [RHEA:49572]

Not placed at a step:
Other members. Genes: GM668_14810 (A0A6L6Q140)
